Organism: Molossus molossus. Proteins placed by automatic annotation (unreviewed entries).

Member: 4-hydroxybenzoate polyprenyltransferase (EC 2.5.1.39). Genes: COQ2 (HJG59_003217, A0A7J8JRP6)
  an all-trans-polyprenyl diphosphate + 4-hydroxybenzoate = a 4-hydroxy-3-(all-trans-polyprenyl)benzoate + diphosphate [RHEA:44504]
  all-trans-decaprenyl diphosphate + 4-hydroxybenzoate = 4-hydroxy-3-(all-trans-decaprenyl)benzoate + diphosphate [RHEA:44564]
  all-trans-nonaprenyl diphosphate + 4-hydroxybenzoate = 4-hydroxy-3-(all-trans-nonaprenyl)benzoate + diphosphate [RHEA:17709]
Member: 4-hydroxybenzoate polyprenyltransferase (EC 2.5.1.39). Genes: HJG59_019124 (A0A7J8FCR0)
  all-trans-decaprenyl diphosphate + 4-hydroxybenzoate = 4-hydroxy-3-(all-trans-decaprenyl)benzoate + diphosphate [RHEA:44564]
  menadiol + (2E,6E,10E)-geranylgeranyl diphosphate = menaquinol-4 + diphosphate [RHEA:74083]
Member: 2-methoxy-6-polyprenyl-1,4-benzoquinol methylase (EC 2.1.1.201). Genes: COQ5 (HJG59_003220, A0A7J8BWJ4)
  2-methoxy-6-(all-trans-decaprenyl)benzene-1,4-diol + S-adenosyl-L-methionine = 5-methoxy-2-methyl-3-(all-trans-decaprenyl)benzene-1,4-diol + S-adenosyl-L-homocysteine + H(+) [RHEA:44764]
Member: 3-demethoxyubiquinol 3-hydroxylase (EC 1.14.99.60). Genes: COQ7 (HJG59_003222, A0A7J8IWX4)
  a 5-methoxy-2-methyl-3-(all-trans-polyprenyl)benzene-1,4-diol + AH2 + O2 = a 3-demethylubiquinol + A + H2O [RHEA:50908]
Member: 3-demethylubiquinol 3-O-methyltransferase (EC 2.1.1.64); polyprenyldihydroxybenzoate methyltransferase (EC 2.1.1.114). Genes: COQ3 (HJG59_003218, A0A7J8GP11)
  a 3-demethylubiquinone + S-adenosyl-L-methionine = a ubiquinone + S-adenosyl-L-homocysteine [RHEA:81215]
  3-demethylubiquinol-10 + S-adenosyl-L-methionine = ubiquinol-10 + S-adenosyl-L-homocysteine + H(+) [RHEA:44412]
  3,4-dihydroxy-5-(all-trans-decaprenyl)benzoate + S-adenosyl-L-methionine = 4-hydroxy-3-methoxy-5-(all-trans-decaprenyl)benzoate + S-adenosyl-L-homocysteine + H(+) [RHEA:44492]
Member: polyprenyldihydroxybenzoate methyltransferase (EC 2.1.1.114); 3-demethylubiquinol 3-O-methyltransferase (EC 2.1.1.64). Genes: COQ3 (HJG59_003218, A0A7J8GNU9)
  a 3-demethylubiquinone + S-adenosyl-L-methionine = a ubiquinone + S-adenosyl-L-homocysteine [RHEA:81215]
  3,4-dihydroxy-5-(all-trans-decaprenyl)benzoate + S-adenosyl-L-methionine = 4-hydroxy-3-methoxy-5-(all-trans-decaprenyl)benzoate + S-adenosyl-L-homocysteine + H(+) [RHEA:44492]
  3-demethylubiquinol-10 + S-adenosyl-L-methionine = ubiquinol-10 + S-adenosyl-L-homocysteine + H(+) [RHEA:44412]
Member: 4-hydroxy-3-methoxy-5-polyprenylbenzoate decarboxylase (EC 4.1.1.130). Genes: COQ4 (HJG59_003219, A0A7J8ECN2)
  4-hydroxy-3-methoxy-5-(all-trans-decaprenyl)benzoate + H(+) = 2-methoxy-6-(all-trans-decaprenyl)phenol + CO2 [RHEA:81275]
Member: 2-methoxy-6-polyprenylphenol 4-hydroxylase (EC 1.14.15.46); 4-hydroxy-3-polyprenylbenzoate 5-hydroxylase (EC 1.14.15.45). Genes: COQ6 (HJG59_003221, A0A7J8JRW3)
  2-methoxy-6-(all-trans-decaprenyl)phenol + 2 reduced [2Fe-2S]-[ferredoxin] + O2 + 2 H(+) = 2-methoxy-6-(all-trans-decaprenyl)benzene-1,4-diol + 2 oxidized [2Fe-2S]-[ferredoxin] + H2O [RHEA:81295]
  4-hydroxy-3-(all-trans-decaprenyl)benzoate + 2 reduced [2Fe-2S]-[ferredoxin] + O2 + 2 H(+) = 3,4-dihydroxy-5-(all-trans-decaprenyl)benzoate + 2 oxidized [2Fe-2S]-[ferredoxin] + H2O [RHEA:81259]
Other members. Genes: HJG59_003223 (A0A7J8BLB9), HJG59_003225 (A0A7J8C6K6)

Pathway: ubiquinone biosynthesis (cofactor biosynthesis) in Molossus molossus.
